Pantothenate and CoA biosynthesis in Malassezia globosa (strain ATCC MYA-4612 / CBS 7966)
Subsystem of Path2Models BMID000000141859, a genome-scale metabolic model of Malassezia globosa (strain ATCC MYA-4612 / CBS 7966). It holds 17 reactions and 17 genes.
The model assigns no subsystems; reactions are grouped by the KEGG pathway of their KEGG reaction, so a group may be only a fragment of its pathway. Arrows are two-way because the pipeline did not curate directions.

reaction | equation | compartment | EC | gene rule | PMID
MNXR392_i: pyruvate:pyruvate acetaldehydetransferase (decarboxylating) | H(+) + 2 pyruvate <=> CO(2) + 2-acetyllactate | intracellular | 2.2.1.6, 4.1.3.18 | MGL_0660 or MGL_1375 | -
MNXR3145_i: 2,3-Dihydroxy-3-methylbutanoate:NADP+ oxidoreductase (isomerizing) | H(+) + 2-acetyllactate + NADPH <=> NADP(+) + 2,3-dihydroxy-3-methylbutanoate | intracellular | 1.1.1.86 | MGL_3299 | -
MNXR1535_i: 2,3-Dihydroxy-3-methylbutanoate hydro-lyase | 2,3-dihydroxy-3-methylbutanoate <=> H2O + 3-methyl-2-oxobutanoate | intracellular | 4.2.1.9 | MGL_3741 | -
MNXR32586_i: L-Valine:2-oxoglutarate aminotransferase | 3-methyl-2-oxobutanoate + L-glutamate <=> L-valine zwitterion + 2-oxoglutarate | intracellular | 2.6.1.42, 2.6.1.6 | MGL_1920 | -
MNXR3626_i: 5,10-Methylenetetrahydrofolate:3-methyl-2-oxobutanoate hydroxymethyltransferase | (6R)-5,10-methylenetetrahydrofolate + H2O + 3-methyl-2-oxobutanoate <=> (6S)-5,6,7,8-tetrahydrofolate + 2-dehydropantoate | intracellular | 2.1.2.11 | MGL_0624 | -
MNXR1788_i: (R)-Pantoate:NADP+ 2-oxidoreductase | H(+) + NADPH + 2-dehydropantoate <=> NADP(+) + (R)-pantoate | intracellular | 1.1.1.169 | MGL_0292 or MGL_0588 or MGL_0714 | -
MNXR4088_i: (R)-Pantoate:beta-alanine ligase (AMP-forming) | H(+) + diphosphate(3-) + AMP + (R)-pantothenate <=> beta-alanine zwitterion + ATP + (R)-pantoate | intracellular | 6.3.2.1 | MGL_1000 | -
MNXR855_i: L-aspartate 1-carboxy-lyase (beta-alanine-forming) | H(+) + L-aspartate(1-) <=> CO(2) + beta-alanine zwitterion | intracellular | 4.1.1.11, 4.1.1.15 | MGL_2935 or MGL_4226 | -
MNXR6078_i: Pantothenate amidohydrolase | H2O + (R)-pantothenate <=> beta-alanine zwitterion + (R)-pantoate | intracellular | 3.5.1.22 | MGL_1000 | -
MNXR4382_i: N-[(R)-4'-Phosphopantothenoyl]-L-cysteine carboxy-lyase | H(+) + N-[(R)-4-phosphonatopantothenoyl]-L-cysteinate <=> CO(2) + D-pantetheine 4'-phosphate | intracellular | 4.1.1.36 | MGL_4181 | -
MNXR5843_i: ATP:pantothenate 4'-phosphotransferase | H(+) + D-pantetheine 4'-phosphate + ADP <=> pantetheine + ATP | intracellular | 2.7.1.33, 2.7.1.34 | MGL_2307 | -
MNXR1772_i: ATP:dephospho-CoA 3'-phosphotransferase | H(+) + CoA + ADP <=> ATP + 3'-dephospho-CoA(2-) | intracellular | 2.7.1.24 | MGL_1128 | -
MNXR35618_i: CoA:apo-[acyl-carrier-protein] pantetheinephosphotransferase | CoA + apo-[acyl-carrier protein] <=> adenosine 3',5'-bisphosphate + holo-[acyl-carrier protein] | intracellular | 2.7.8.-, 2.7.8.7 | MGL_0370 | -
MNXR15661_i: ATP:pantothenate 4'-phosphotransferase | H(+) + N-[(R)-4-phosphonatopantothenoyl]-L-cysteinate + ADP <=> ATP + N-[(R)-pantothenoyl]-L-cysteinate | intracellular | 2.7.1.33 | MGL_2307 | -
MNXR4401_i: (R)-4'-Phosphopantothenate:L-cysteine ligase | H(+) + diphosphate(3-) + AMP + N-[(R)-4-phosphonatopantothenoyl]-L-cysteinate <=> ATP + (R)-4'-phosphopantothenate + L-cysteine zwitterion | intracellular | 6.3.2.5 | MGL_0113 | -
MNXR4400_i: (R)-4'-Phosphopantothenate:L-cysteine ligase | (R)-4'-phosphopantothenate + L-cysteine zwitterion + CTP(3-) <=> H(+) + diphosphate(3-) + CMP + N-[(R)-4-phosphonatopantothenoyl]-L-cysteinate | intracellular | 6.3.2.5 | MGL_0113 | -
MNXR4362_i: ATP:pantothenate 4'-phosphotransferase | H(+) + (R)-4'-phosphopantothenate + ADP <=> ATP + (R)-pantothenate | intracellular | 2.7.1.33 | MGL_2307 | -

Genes: MGL_1920, MGL_3741, MGL_0660, MGL_1375, MGL_1000, MGL_2935, MGL_4226, MGL_1128, MGL_2307, MGL_4181, MGL_0113, MGL_0292, MGL_0588, MGL_0714, MGL_0624, MGL_3299, MGL_0370